# Chloroalkane and chloroalkene degradation - Amylibacter sp. IMCC11727
KEGG pathway amyl00625
Organism: Amylibacter sp. IMCC11727 (Prokaryotes > Bacteria > Alphaproteobacteria > Amylibacter)
Genes are placed on KEGG's reference pathway by orthology. The organism may not use every step.
Only part of this genome's gene assignments is listed here.
Class: Metabolism > Xenobiotics biodegradation and metabolism

[Reactions]
  Chloroacetic acid => Glycolate. Chloroacetic acid + H2O <=> Glycolate + Hydrochloric acid (R05287, EC 3.8.1.2). Catalysed by 2-haloacid dehalogenase: QBD29_00730, QBD29_15825.
